EMBL GEMs Enterococcus pseudoavium NBRC 100491: Nucleotide Metabolism
Organism: Enterococcus pseudoavium NBRC 100491
4 reactions and 4 genes.
The model file names no subsystems; reactions are grouped by the subsystem or pathway that their identifiers have in BiGG, VMH, KEGG or MetaCyc, so a group may be only a fragment of its pathway.

- AMP + Inorganic triphosphate ⇌ ADP + Diphosphate in the cytosol. Adenylate kinase (Inorganic triphosphate) (EC 2.7.4.3), encoded by WP_067621734.1.
- CMP + H+ + H2O → Ammonium + UMP in the cytosol. CMP deaminase (EC 3.5.4.12), encoded by WP_083507471.1.
- ATP + Ammonium + UTP → ADP + CTP + 2 H+ + Phosphate in the cytosol. CTP synthase  NH3 (EC 6.3.4.2), encoded by WP_067627142.1.
- H+ + H2O + 5-Methylcytosine ⇌ Ammonium + Thymine in the cytosol. 5-Methylcytosine aminohydrolase (EC 3.5.4.1), encoded by WP_067625998.1.